Cell cycle organisation > mitosis and meiosis > meiotic recombination > DNA strand exchange > HOP2-MND1 presynaptic filament stabilization complex
Carica papaya, MapMan bin assignment (PLAZA 5.0)

Identifier: 13.3.5.4.5
Parent bin: Cell cycle organisation > mitosis and meiosis > meiotic recombination > DNA strand exchange
Child terms with annotated genes: Cell cycle organisation > mitosis and meiosis > meiotic recombination > DNA strand exchange > HOP2-MND1 presynaptic filament stabilization complex > component MND1 (1); Cell cycle organisation > mitosis and meiosis > meiotic recombination > DNA strand exchange > HOP2-MND1 presynaptic filament stabilization complex > component HOP2 (1)

Cell cycle organisation > mitosis and meiosis > meiotic recombination > DNA strand exchange > HOP2-MND1 presynaptic filament stabilization complex > component MND1 (1):
Cpa.g.sc229.2

Cell cycle organisation > mitosis and meiosis > meiotic recombination > DNA strand exchange > HOP2-MND1 presynaptic filament stabilization complex > component HOP2 (1):
Cpa.g.sc1.190
